Organism: Ananas comosus
Source: MapMan bin assignment (PLAZA 5.0)

Genes assigned to this bin (1):
- Aco014682

MapMan bin: Photosynthesis > photophosphorylation > chlororespiration > NADH dehydrogenase-like (NDH) complex > lumen subcomplex L > component PnsL2/PQL1
Identifier: 1.1.8.1.4.2
Parent bin: Photosynthesis > photophosphorylation > chlororespiration > NADH dehydrogenase-like (NDH) complex > lumen subcomplex L
